UMP biosynthesis via de novo pathway in Microbulbifer donghaiensis

Class: Pyrimidine metabolism. Proteins placed by automatic annotation (unreviewed entries).

Sub-pathway: (S)-dihydroorotate from bicarbonate
Step 1 of 3: carbamoyl-phosphate synthase (glutamine-hydrolyzing) (EC 6.3.5.5); glutaminase (EC 3.5.1.2). Genes: carA (SAMN04487965_1425, A0A1M4Z4L4)
  hydrogencarbonate + L-glutamine + 2 ATP + H2O = carbamoyl phosphate + L-glutamate + 2 ADP + phosphate + 2 H(+) [RHEA:18633]
  L-glutamine + H2O = L-glutamate + NH4(+) [RHEA:15889]
Step 1 of 3: carbamoyl-phosphate synthase (glutamine-hydrolyzing) (EC 6.3.5.5); carbamoyl-phosphate synthase (ammonia) (EC 6.3.4.16). Genes: carB (SAMN04487965_1424, A0A1M4Z3V5)
  hydrogencarbonate + L-glutamine + 2 ATP + H2O = carbamoyl phosphate + L-glutamate + 2 ADP + phosphate + 2 H(+) [RHEA:18633]
  hydrogencarbonate + NH4(+) + 2 ATP = carbamoyl phosphate + 2 ADP + phosphate + 2 H(+) [RHEA:18029]
Step 2 of 3: aspartate carbamoyltransferase (EC 2.1.3.2). Genes: SAMN04487965_2184 (A0A1M5CGD8)
  carbamoyl phosphate + L-aspartate = N-carbamoyl-L-aspartate + phosphate + H(+) [RHEA:20013]
Step 3 of 3: dihydroorotase (EC 3.5.2.3). Genes: pyrC (SAMN04487965_3570, A0A1M5I5J4)
  (S)-dihydroorotate + H2O = N-carbamoyl-L-aspartate + H(+) [RHEA:24296]

Sub-pathway: orotate from (S)-dihydroorotate (quinone route)
Step 1 of 1: dihydroorotate dehydrogenase (quinone) (EC 1.3.5.2). Genes: pyrD (SAMN04487965_0026, A0A1M4U031)
  (S)-dihydroorotate + a quinone = orotate + a quinol [RHEA:30187]

Sub-pathway: UMP from orotate
Step 1 of 2: orotate phosphoribosyltransferase (EC 2.4.2.10). Genes: pyrE (SAMN04487965_1841, A0A1M5AEW5)
  orotidine 5'-phosphate + diphosphate = orotate + 5-phospho-alpha-D-ribose 1-diphosphate [RHEA:10380]
Step 2 of 2: orotidine-5'-phosphate decarboxylase (EC 4.1.1.23). Genes: pyrF (SAMN04487965_0621, A0A1M4W772)
  orotidine 5'-phosphate + H(+) = UMP + CO2 [RHEA:11596]
